L-proline biosynthesis in Acinetobacter variabilis

Class: Amino-acid biosynthesis. Proteins placed by automatic annotation (unreviewed entries).

Sub-pathway: L-glutamate 5-semialdehyde from L-glutamate
Step 1 of 2: glutamate 5-kinase (EC 2.7.2.11). Genes: proB (F969_01603, N8VHH4)
  L-glutamate + ATP = L-glutamyl 5-phosphate + ADP [RHEA:14877]
Step 2 of 2: glutamate-5-semialdehyde dehydrogenase (EC 1.2.1.41). Genes: proA (F969_01208, N8VIQ9)
  L-glutamate 5-semialdehyde + phosphate + NADP(+) = L-glutamyl 5-phosphate + NADPH + H(+) [RHEA:19541]

Sub-pathway: L-proline from L-glutamate 5-semialdehyde
Step 1 of 1: pyrroline-5-carboxylate reductase (EC 1.5.1.2). Genes: proC (F969_02076, N8WVH0)
  L-proline + NAD(+) = (S)-1-pyrroline-5-carboxylate + NADH + 2 H(+) [RHEA:14105]
  L-proline + NADP(+) = (S)-1-pyrroline-5-carboxylate + NADPH + 2 H(+) [RHEA:14109]
